Proteasomal Pup-dependent pathway in Austwickia chelonae NBRC 105200

Class: Protein degradation. Proteins placed by automatic annotation (unreviewed entries).

Other members. Genes: prcB (AUCHE_05_00610, K6ULD6), pafA (AUCHE_05_00630, K6V4S3), pup (AUCHE_05_00600, K6VP57)
